Organism: Leishmania major. Proteins placed by automatic annotation (unreviewed entries).

Sub-pathway: L-glutamate 5-semialdehyde from L-glutamate
Step 2 of 2: glutamate-5-semialdehyde dehydrogenase (EC 1.2.1.41). Genes: LMJF_32_3140 (Q4Q4V8)
  L-glutamate 5-semialdehyde + phosphate + NADP(+) = L-glutamyl 5-phosphate + NADPH + H(+) [RHEA:19541]

Sub-pathway: L-proline from L-glutamate 5-semialdehyde
Step 1 of 1: pyrroline-5-carboxylate reductase (EC 1.5.1.2). Genes: P5CR (LMJF_13_1680, Q4QFY6)
  L-proline + NADP(+) = (S)-1-pyrroline-5-carboxylate + NADPH + 2 H(+) [RHEA:14109]
  L-proline + NAD(+) = (S)-1-pyrroline-5-carboxylate + NADH + 2 H(+) [RHEA:14105]

Pathway: L-proline biosynthesis (amino-acid biosynthesis) in Leishmania major.
